Organism: Chitinophaga oryziterrae. Proteins placed by automatic annotation (unreviewed entries).

Member: cysteine desulfurase (EC 2.8.1.7). Genes: iscS (GO495_30640, A0A6N8JL83)
  (sulfur carrier)-H + L-cysteine = (sulfur carrier)-SH + L-alanine [RHEA:43892]

Pathway: iron-sulfur cluster biosynthesis (cofactor biosynthesis) in Chitinophaga oryziterrae.
